Biosynthesis of various plant secondary metabolites - Alistipes finegoldii
KEGG pathway afd00999
Organism: Alistipes finegoldii (Prokaryotes > Bacteria > Bacteroidota > Alistipes)
Derived from the reference map by orthology, which does not show that the pathway is active here.
Class: Metabolism > Biosynthesis of other secondary metabolites

[Reactions]
* L-Methionine => S-Adenosyl-L-methionine. Orthophosphate + Diphosphate + S-Adenosyl-L-methionine <=> ATP + L-Methionine + H2O (R00177, EC 2.5.1.6). Catalysed by S-adenosylmethionine synthetase: Alfi_0396.
* cis-beta-D-Glucosyl-2-hydroxycinnamate => cis-2-Hydroxycinnamate. cis-beta-D-Glucosyl-2-hydroxycinnamate + H2O <=> cis-2-Hydroxycinnamate + D-Glucose (R04998, EC 3.2.1.21). Catalysed by beta-glucosidase: Alfi_0076, Alfi_1072, Alfi_1075, Alfi_1076, Alfi_1590, Alfi_1610, Alfi_2660.
